Miscellaneous in Clostridium perfringens WAL 14572
Subsystem of AGORA2 Clostridium perfringens WAL 14572, a genome-scale metabolic model of Clostridium perfringens WAL 14572, version 2.01. It holds 13 reactions and 25 genes.

1. Amide hydrolase (AMDH)
   Amide + H2O <=> R total + Ammonium  (cytosol)
   Genes: WP_003477779.1 or HMPREF9476_RS00650 or WP_003482664.1 or WP_003461725.1 or HMPREF9476_RS15260

2. cyclic 2,3-diphosphoglycerate synthase (CSDPGS)
   2,3-bisphosphonato-D-glycerate(5-) + ATP + H+ <=> ADP + Cyclic 2,3-bisphospho-D-glycerate + phosphate  (cytosol)
   Genes: HMPREF9476_RS11560 or ispF

3. 2-Deoxyribonucleoside triphosphate:oxydized-thioredoxin 2-oxidoreductase (DORNTPOR)
   2-Deoxyribonucleoside triphosphate + H2O + Oxidized thioredoxin <=> Ribonucleoside triphosphate + Reduced thioredoxin  (cytosol)
   Genes: WP_034833050.1

4. D-Glyceraldehyde 3-phosphate phosphatase (GLYALDPP)
   L-arginine + Glyceraldehyde 3-phosphate <=> H+ + L-N2-(2-Carboxyethyl)arginine + phosphate  (cytosol)
   Genes: I6G60_RS01955 or HMPREF9476_RS13130 or WP_003478631.1 or HMPREF9476_RS08955

5. Carboxylic Acid Dissociation (H2CO3D), EC 4.2.1.1
   CO2 + H2O <=> H+ + Bicarbonate  (cytosol)
   Genes: HMPREF9476_RS10115 or WP_034833485.1

6. Peptidylproline Cis-Trans-Isomerase (HMR_9492), EC 5.2.1.8
   Peptidylproline-(Omega=0) <=> Peptidylproline-(Omega=180)  (cytosol)
   Genes: WP_003456744.1 or I6G60_RS15130

7. S-Adenosyl-L-Methionine:tRNA Guanine N7-Methyltransferase; (HMR_9520), EC 2.1.1.33
   tRNA-Containing-N7-Methylguanine + S-Adenosyl-L-homocysteine + H+ <=> tRNA-Guanine + S-Adenosyl-L-methionine  (cytosol)
   Genes: WP_003464366.1

8. alcohol:NAD+ oxidoreductase (OHNADOR)
   2-Hydroxymethylnaphthalene + NAD+ <=> 2-Naphthaldehyde + H+ + NADH  (cytosol)
   Genes: HMPREF9476_RS12750 or HMPREF9476_RS09945 or WP_003479523.1 or WP_003478863.1 or WP_003474541.1 or I6G60_RS11990

9. alcohol:NAD+ oxidoreductase (OHOR)
   1-Hydroxymethylnaphthalene + NAD+ <=> 1-Naphthaldehyde + H+ + NADH  (cytosol)
   Genes: WP_003478863.1 or WP_003479523.1 or HMPREF9476_RS09945 or HMPREF9476_RS12750 or I6G60_RS11990 or WP_003474541.1

10. primary_alcohol:NAD+ oxidoreductase (POHNADOR)
   Primary alcohol + NAD+ <=> Aldehyde + H+ + NADH  (cytosol)
   Genes: HMPREF9476_RS09945 or HMPREF9476_RS12750 or WP_003479523.1 or WP_003478863.1 or WP_003474541.1 or I6G60_RS11990

11. Secondary_alcohol:NAD+ oxidoreductase (SOHOR)
   Secondary alcohol + NAD+ <=> H+ + Ketone + NADH  (cytosol)
   Genes: I6G60_RS11990 or WP_003474541.1 or WP_003478863.1 or HMPREF9476_RS12750 or HMPREF9476_RS09945 or WP_003479523.1

12. CTP:D-Tagatose 6-Phosphate 1-Phosphotransferase (r0610)
   D-tagatofuranose 6-phosphate(2-) + CTP <=> D-tagatofuranose 1,6-bisphosphate(4-) + CDP + H+  (cytosol)
   Genes: I6G60_RS01285 or HMPREF9476_RS14565

13. ITP:D-Tagatose 6-Phosphate 1-Phosphotransferase (r0611)
   D-tagatofuranose 6-phosphate(2-) + ITP(3-) <=> D-tagatofuranose 1,6-bisphosphate(4-) + H+ + IDP(3-)  (cytosol)
   Genes: HMPREF9476_RS14565 or I6G60_RS01285